Organism: Flavobacterium microcysteis. Proteins placed by automatic annotation (unreviewed entries).

Sub-pathway: S-adenosyl-L-methionine from L-methionine
Step 1 of 1: methionine adenosyltransferase (EC 2.5.1.6). Genes: metK (FJA49_09265, A0A501Q763)
  L-methionine + ATP + H2O = S-adenosyl-L-methionine + phosphate + diphosphate [RHEA:21080]

Pathway: S-adenosyl-L-methionine biosynthesis (amino-acid biosynthesis) in Flavobacterium microcysteis.
